Organism: Cytobacillus gottheilii 1839, genome GCF_018582665.1 (Bacilli); 1 of 33 orthologous groups of one pathway present.

- Rpl7Ae, Ribosomal protein L7Ae (RNA K-turn-binding protein) (COG1358): J1899_RS00690 (WP_066451217.1, 82 aa), J1899_RS09885 (WP_066446506.1, 100 aa)
Not found in this genome: RPP1A (COG2058), RPL13 (COG4352), RPL14A (COG2163), RPL15A (COG1632), RPL18A (COG1727), RPL19A (COG2147), RPL20A (COG2157), RPL21A (COG2139), RPL24A (COG2075), RPL30E (COG1911), RPL31A (COG2097), Rpl32e (COG1717), RPL34A (COG2174), Rpl35A (COG2451), RPL43A (COG1997), RPL37A (COG2126), RPL39 (COG2167), RPL40A (COG1552), RPL42A (COG1631), RPS3A (COG1890), RPS4A (COG1471), RPS6A (COG2125), RPS8A (COG2007), RPS17A (COG1383), RPS19A (COG2238), RPS24A (COG2004), RPS25 (COG4901), RPS26B (COG4830), RPS27ae (COG1998), RPS27A (COG2051), RPS28A (COG2053), RPS30 (COG4919)

Pathway or system: Archaeal ribosomal proteins.
